Organism: Azomonas macrocytogenes. Proteins placed by automatic annotation (unreviewed entries).

Member: phosphatidylglycerol--prolipoprotein diacylglyceryl transferase (EC 2.5.1.145). Genes: lgt (FHR87_001857, A0A839T1N9)
  L-cysteinyl-[prolipoprotein] + a 1,2-diacyl-sn-glycero-3-phospho-(1'-sn-glycerol) = an S-1,2-diacyl-sn-glyceryl-L-cysteinyl-[prolipoprotein] + sn-glycerol 1-phosphate + H(+) [RHEA:56712]

Pathway: lipoprotein biosynthesis (diacylglyceryl transfer) (protein modification) in Azomonas macrocytogenes.
